Propanoate degradation in Bifidobacterium [indicum] DSM 20214 = LMG 11587

Class: Organic acid metabolism. Proteins placed by automatic annotation (unreviewed entries).

Member: aconitate hydratase (EC 4.2.1.3); 2-methylisocitrate dehydratase (EC 4.2.1.99). Genes: BINDI_0460 (A0A087VTU5)
  citrate = D-threo-isocitrate [RHEA:10336]
  (2S,3R)-3-hydroxybutane-1,2,3-tricarboxylate = 2-methyl-cis-aconitate + H2O [RHEA:17941]
Member: 3-isopropylmalate dehydratase (EC 4.2.1.33). Genes: leuC (BINDI_0188, A0A087VSZ6)
  (2R,3S)-3-isopropylmalate = (2S)-2-isopropylmalate [RHEA:32287]
